Gluconeogenesis in Capillibacterium thermochitinicola

Class: Carbohydrate biosynthesis. Proteins placed by automatic annotation (unreviewed entries).

Member: phosphoenolpyruvate carboxykinase (GTP) (EC 4.1.1.32). Genes: pckG (G5B42_02940, A0A8J6LHQ8)
  oxaloacetate + GTP = phosphoenolpyruvate + GDP + CO2 [RHEA:10388]
Member: glucose-6-phosphate isomerase (EC 5.3.1.9). Genes: pgi (G5B42_06105, A0A8J6LM02)
  alpha-D-glucose 6-phosphate = beta-D-fructose 6-phosphate [RHEA:11816]
Member: triose-phosphate isomerase (EC 5.3.1.1). Genes: tpiA (G5B42_01195, A0A8J6HQG2), tpiA (G5B42_03545, A0A8J6LIG9)
  D-glyceraldehyde 3-phosphate = dihydroxyacetone phosphate [RHEA:18585]
